Gemmobacter-aquarius (paromita98/RECONSTRUCTION-OF-GENOME-SCALE-METABOLIC-MODEL): toluene degradation II (aerobic) (via 4-methylcatechol)
Organism: Paragemmobacter aquarius
6 reactions.

1. Catechol:oxygen 2,3-oxidoreductase(decyclizing) (rxn00587_c0), EC 1.13.11.2
   O2 + Catechol → H+ + 2-Hydroxymuconic semialdehyde  (cytosol)

2. 3-Methylcatechol:oxygen 2,3-oxidoreductase(decyclizing) (rxn02861_c0), EC 1.13.11.2
   O2 + 3-Methylcatechol → H+ + 2-Hydroxy-6-oxo-hept-2,4-dienoate  (cytosol)

3. 4-Methylcatechol:oxygen 2,3-oxidoreductase(decyclizing) (rxn03607_c0), EC 1.13.11.2
   O2 + 4-Methylcatechol → H+ + 2-Hydroxy-5-methyl-cis,cis-muconic semialdehyde  (cytosol)

4. rxn03704 (rxn03704_c0), EC 1.13.11.2
   O2 + 3-Vinylcatechol → H+ + 2-Hydroxy-6-oxoocta-2,4,7-trienoate  (cytosol)

5. rxn03706 (rxn03706_c0), EC 1.13.11.2
   O2 + 4-Chlorocatechol → H+ + 5-Chloro-2-hydroxymuconic semialdehyde  (cytosol)

6. 2,3-dihydroxybenzenesulfonate 2,3-dioxygenase (rxn07602_c0), EC 1.13.11.2
   H2O + O2 + 3-Sulfocatechol → 2 H+ + Sulfite + 2-Hydroxymuconate  (cytosol)